# Phytohormone action > gibberellin > biosynthesis > ent-copalyl diphosphate synthase

Organism: Lolium perenne
Source: MapMan bin assignment (PLAZA 5.0)

Genes assigned to this bin (2):
- V3.Lp_chr1_0G4944
- V3.Lp_chr1_0G4950

Identifier: 11.6.1.1
Parent bin: Phytohormone action > gibberellin > biosynthesis
